Organism: Citrus clementina
Source: PlantRegMap (part 2 of 2)
Method: promoter scan with the factor's binding motif, no further support

Genes with the motif in their promoter, continued:
Ciclev10011998m.g, Ciclev10013026m.g, Ciclev10027396m.g, Ciclev10010560m.g, Ciclev10028368m.g, Ciclev10023326m.g, Ciclev10004835m.g, Ciclev10013897m.g, Ciclev10021254m.g, Ciclev10007513m.g, Ciclev10017579m.g, Ciclev10009534m.g, Ciclev10007546m.g, Ciclev10008821m.g, Ciclev10012022m.g, Ciclev10008500m.g, Ciclev10031297m.g, Ciclev10004428m.g, Ciclev10019939m.g, Ciclev10031076m.g, Ciclev10024822m.g, Ciclev10016158m.g, Ciclev10009387m.g, Ciclev10020261m.g, Ciclev10018996m.g,
Ciclev10004685m.g, Ciclev10027475m.g, Ciclev10014248m.g, Ciclev10020784m.g, Ciclev10033099m.g, Ciclev10001720m.g, Ciclev10010071m.g, Ciclev10016692m.g, Ciclev10009324m.g, Ciclev10022656m.g, Ciclev10031444m.g, Ciclev10031765m.g, Ciclev10014617m.g, Ciclev10014270m.g, Ciclev10016224m.g, Ciclev10020729m.g, Ciclev10033029m.g, Ciclev10000005m.g, Ciclev10006545m.g, Ciclev10009811m.g, Ciclev10004463m.g, Ciclev10021399m.g, Ciclev10018817m.g, Ciclev10001743m.g, Ciclev10000207m.g,
Ciclev10032400m.g, Ciclev10017228m.g, Ciclev10004521m.g, Ciclev10006472m.g, Ciclev10020776m.g, Ciclev10019043m.g, Ciclev10007972m.g, Ciclev10011081m.g, Ciclev10031706m.g, Ciclev10024881m.g, Ciclev10002644m.g, Ciclev10033132m.g, Ciclev10001220m.g, Ciclev10003538m.g, Ciclev10021210m.g, Ciclev10031189m.g, Ciclev10014441m.g, Ciclev10018728m.g, Ciclev10031841m.g, Ciclev10024933m.g, Ciclev10026382m.g, Ciclev10033217m.g, Ciclev10031752m.g, Ciclev10004762m.g, Ciclev10030109m.g,
Ciclev10024541m.g, Ciclev10014390m.g, Ciclev10017308m.g, Ciclev10005764m.g, Ciclev10033031m.g, Ciclev10019274m.g, Ciclev10009540m.g, Ciclev10026511m.g, Ciclev10016350m.g, Ciclev10021067m.g, Ciclev10033173m.g, Ciclev10007495m.g, Ciclev10012656m.g, Ciclev10019847m.g, Ciclev10016900m.g, Ciclev10027433m.g, Ciclev10009608m.g, Ciclev10012971m.g, Ciclev10009303m.g, Ciclev10017149m.g, Ciclev10030660m.g, Ciclev10018298m.g, Ciclev10021062m.g, Ciclev10031396m.g, Ciclev10032368m.g,
Ciclev10001427m.g, Ciclev10001976m.g, Ciclev10002007m.g, Ciclev10020133m.g, Ciclev10001047m.g, Ciclev10033050m.g, Ciclev10005100m.g, Ciclev10033825m.g, Ciclev10014973m.g, Ciclev10019800m.g, Ciclev10028516m.g, Ciclev10022084m.g, Ciclev10012574m.g, Ciclev10032544m.g, Ciclev10005128m.g, Ciclev10032005m.g, Ciclev10027127m.g, Ciclev10014388m.g, Ciclev10030948m.g, Ciclev10011923m.g, Ciclev10029201m.g, Ciclev10010184m.g, Ciclev10000347m.g, Ciclev10028495m.g, Ciclev10014741m.g,
Ciclev10020330m.g, Ciclev10024433m.g, Ciclev10021853m.g, Ciclev10033011m.g, Ciclev10024212m.g, Ciclev10017949m.g, Ciclev10013512m.g, Ciclev10016662m.g, Ciclev10011631m.g, Ciclev10024606m.g, Ciclev10000070m.g, Ciclev10006790m.g, Ciclev10012868m.g, Ciclev10011985m.g, Ciclev10019266m.g, Ciclev10010371m.g, Ciclev10004630m.g, Ciclev10022774m.g, Ciclev10012646m.g, Ciclev10021137m.g, Ciclev10026168m.g, Ciclev10011126m.g, Ciclev10002178m.g, Ciclev10026666m.g, Ciclev10005364m.g,
Ciclev10025039m.g, Ciclev10002246m.g, Ciclev10031903m.g, Ciclev10020848m.g, Ciclev10030693m.g, Ciclev10030877m.g, Ciclev10003431m.g, Ciclev10011597m.g, Ciclev10015064m.g, Ciclev10020322m.g, Ciclev10030879m.g, Ciclev10003356m.g, Ciclev10026766m.g, Ciclev10018461m.g, Ciclev10012021m.g, Ciclev10022798m.g, Ciclev10021404m.g, Ciclev10005889m.g, Ciclev10021287m.g, Ciclev10022143m.g, Ciclev10016858m.g, Ciclev10006896m.g, Ciclev10026267m.g, Ciclev10025485m.g, Ciclev10004431m.g,
Ciclev10023358m.g, Ciclev10004981m.g, Ciclev10003407m.g, Ciclev10031219m.g, Ciclev10003527m.g, Ciclev10015157m.g, Ciclev10029153m.g, Ciclev10025810m.g, Ciclev10004987m.g, Ciclev10019949m.g, Ciclev10004836m.g, Ciclev10026665m.g, Ciclev10020939m.g, Ciclev10031113m.g, Ciclev10024269m.g, Ciclev10031727m.g, Ciclev10009827m.g, Ciclev10033116m.g, Ciclev10012289m.g, Ciclev10003398m.g, Ciclev10030935m.g, Ciclev10029960m.g, Ciclev10002349m.g, Ciclev10032971m.g, Ciclev10007519m.g,
Ciclev10018031m.g, Ciclev10026280m.g, Ciclev10033638m.g, Ciclev10002089m.g, Ciclev10033464m.g, Ciclev10007326m.g, Ciclev10021389m.g, Ciclev10032408m.g, Ciclev10014777m.g, Ciclev10031554m.g, Ciclev10028023m.g, Ciclev10016917m.g, Ciclev10029483m.g, Ciclev10014025m.g, Ciclev10029875m.g, Ciclev10006162m.g, Ciclev10005080m.g, Ciclev10001901m.g, Ciclev10015327m.g, Ciclev10005483m.g, Ciclev10001187m.g, Ciclev10016971m.g, Ciclev10019577m.g, Ciclev10024033m.g, Ciclev10000358m.g,
Ciclev10032532m.g, Ciclev10021153m.g, Ciclev10012267m.g, Ciclev10030813m.g, Ciclev10012473m.g, Ciclev10021628m.g, Ciclev10027758m.g, Ciclev10022064m.g, Ciclev10006339m.g, Ciclev10005563m.g, Ciclev10008440m.g, Ciclev10022803m.g, Ciclev10019177m.g, Ciclev10014854m.g, Ciclev10024250m.g, Ciclev10019386m.g, Ciclev10024830m.g, Ciclev10028078m.g, Ciclev10022301m.g, Ciclev10013814m.g, Ciclev10033704m.g, Ciclev10002538m.g, Ciclev10010434m.g, Ciclev10021392m.g, Ciclev10014434m.g,
Ciclev10033993m.g, Ciclev10007588m.g, Ciclev10000392m.g, Ciclev10017179m.g, Ciclev10031305m.g, Ciclev10016276m.g, Ciclev10002949m.g, Ciclev10001140m.g, Ciclev10022896m.g, Ciclev10024192m.g, Ciclev10030684m.g, Ciclev10011364m.g, Ciclev10017247m.g, Ciclev10001030m.g, Ciclev10029202m.g, Ciclev10025467m.g, Ciclev10004217m.g, Ciclev10002272m.g, Ciclev10012484m.g, Ciclev10008260m.g, Ciclev10026850m.g, Ciclev10025626m.g, Ciclev10008969m.g, Ciclev10031813m.g, Ciclev10016256m.g,
Ciclev10010524m.g, Ciclev10009484m.g, Ciclev10032502m.g, Ciclev10029699m.g, Ciclev10016927m.g, Ciclev10030946m.g, Ciclev10020744m.g, Ciclev10008343m.g, Ciclev10004809m.g, Ciclev10029409m.g, Ciclev10015967m.g, Ciclev10022793m.g, Ciclev10029529m.g, Ciclev10026005m.g, Ciclev10018212m.g, Ciclev10014844m.g, Ciclev10021486m.g, Ciclev10002099m.g, Ciclev10007252m.g, Ciclev10012644m.g, Ciclev10006764m.g, Ciclev10021422m.g, Ciclev10033267m.g, Ciclev10028872m.g, Ciclev10021683m.g,
Ciclev10012900m.g, Ciclev10003421m.g, Ciclev10006357m.g, Ciclev10016666m.g, Ciclev10028503m.g, Ciclev10018782m.g, Ciclev10002910m.g, Ciclev10015629m.g, Ciclev10000269m.g, Ciclev10002830m.g, Ciclev10019267m.g, Ciclev10021611m.g, Ciclev10004179m.g, Ciclev10009657m.g, Ciclev10013038m.g, Ciclev10000815m.g, Ciclev10015905m.g, Ciclev10014019m.g, Ciclev10029551m.g, Ciclev10002147m.g, Ciclev10002793m.g, Ciclev10026597m.g, Ciclev10013017m.g, Ciclev10028573m.g, Ciclev10000649m.g,
Ciclev10031404m.g, Ciclev10015688m.g, Ciclev10002888m.g, Ciclev10008039m.g, Ciclev10022720m.g, Ciclev10001191m.g, Ciclev10030908m.g, Ciclev10020789m.g, Ciclev10032798m.g, Ciclev10018222m.g, Ciclev10030277m.g, Ciclev10007725m.g, Ciclev10027724m.g, Ciclev10021928m.g, Ciclev10032807m.g, Ciclev10001429m.g, Ciclev10015211m.g, Ciclev10029981m.g, Ciclev10001625m.g, Ciclev10018625m.g, Ciclev10015104m.g, Ciclev10032872m.g, Ciclev10004590m.g, Ciclev10009328m.g, Ciclev10029946m.g,
Ciclev10015391m.g, Ciclev10000425m.g, Ciclev10012623m.g, Ciclev10008155m.g, Ciclev10019368m.g, Ciclev10014718m.g, Ciclev10012552m.g, Ciclev10009854m.g, Ciclev10016958m.g, Ciclev10015695m.g, Ciclev10027715m.g, Ciclev10031724m.g, Ciclev10033910m.g, Ciclev10005720m.g, Ciclev10009912m.g, Ciclev10000532m.g, Ciclev10027815m.g, Ciclev10021450m.g, Ciclev10029919m.g, Ciclev10011842m.g, Ciclev10006368m.g, Ciclev10029296m.g, Ciclev10008867m.g, Ciclev10009914m.g, Ciclev10023332m.g,
Ciclev10021923m.g, Ciclev10017187m.g, Ciclev10006426m.g, Ciclev10021017m.g, Ciclev10006383m.g, Ciclev10004290m.g, Ciclev10032432m.g, Ciclev10033444m.g, Ciclev10008116m.g, Ciclev10020585m.g, Ciclev10002702m.g, Ciclev10001715m.g, Ciclev10020687m.g, Ciclev10006968m.g, Ciclev10005042m.g, Ciclev10030525m.g, Ciclev10007309m.g, Ciclev10022416m.g, Ciclev10023074m.g, Ciclev10023728m.g, Ciclev10021674m.g, Ciclev10011790m.g, Ciclev10009812m.g, Ciclev10002749m.g, Ciclev10014186m.g,
Ciclev10001105m.g, Ciclev10001810m.g, Ciclev10015086m.g, Ciclev10033721m.g, Ciclev10032441m.g, Ciclev10018788m.g, Ciclev10004606m.g, Ciclev10000707m.g, Ciclev10030815m.g, Ciclev10030882m.g, Ciclev10004945m.g, Ciclev10017596m.g, Ciclev10001832m.g, Ciclev10029134m.g, Ciclev10004467m.g, Ciclev10029114m.g, Ciclev10008249m.g, Ciclev10015039m.g, Ciclev10019924m.g, Ciclev10017105m.g, Ciclev10017900m.g, Ciclev10008197m.g, Ciclev10012862m.g, Ciclev10019820m.g, Ciclev10017094m.g,
Ciclev10020883m.g, Ciclev10016239m.g, Ciclev10017197m.g, Ciclev10001510m.g, Ciclev10030734m.g, Ciclev10022174m.g, Ciclev10020204m.g, Ciclev10011033m.g, Ciclev10007957m.g, Ciclev10032093m.g, Ciclev10021192m.g, Ciclev10004760m.g, Ciclev10023375m.g, Ciclev10028768m.g, Ciclev10008927m.g, Ciclev10026728m.g, Ciclev10026661m.g, Ciclev10003078m.g, Ciclev10021457m.g, Ciclev10003506m.g, Ciclev10026522m.g, Ciclev10019534m.g, Ciclev10013817m.g, Ciclev10007516m.g, Ciclev10013775m.g,
Ciclev10030298m.g, Ciclev10026833m.g, Ciclev10027686m.g, Ciclev10027794m.g, Ciclev10003791m.g, Ciclev10021582m.g, Ciclev10008617m.g, Ciclev10033778m.g, Ciclev10001580m.g, Ciclev10008721m.g, Ciclev10025963m.g, Ciclev10005068m.g, Ciclev10006014m.g, Ciclev10031326m.g, Ciclev10025803m.g, Ciclev10010946m.g, Ciclev10016133m.g, Ciclev10033276m.g, Ciclev10022413m.g, Ciclev10020464m.g, Ciclev10002204m.g, Ciclev10018161m.g, Ciclev10024484m.g, Ciclev10033422m.g, Ciclev10031198m.g,
Ciclev10016632m.g, Ciclev10024590m.g, Ciclev10001888m.g, Ciclev10030876m.g, Ciclev10015321m.g, Ciclev10016569m.g, Ciclev10012109m.g, Ciclev10027852m.g, Ciclev10005436m.g, Ciclev10021454m.g, Ciclev10025421m.g, Ciclev10032797m.g, Ciclev10015614m.g, Ciclev10023992m.g, Ciclev10018890m.g, Ciclev10005781m.g, Ciclev10002758m.g, Ciclev10016259m.g, Ciclev10008560m.g, Ciclev10006917m.g, Ciclev10005411m.g, Ciclev10005353m.g, Ciclev10011554m.g, Ciclev10007518m.g, Ciclev10004597m.g,
Ciclev10022415m.g, Ciclev10003023m.g, Ciclev10031089m.g, Ciclev10011694m.g, Ciclev10021623m.g, Ciclev10016973m.g, Ciclev10007301m.g, Ciclev10030983m.g, Ciclev10010943m.g, Ciclev10018378m.g, Ciclev10001178m.g, Ciclev10001956m.g, Ciclev10022322m.g, Ciclev10023768m.g, Ciclev10019961m.g, Ciclev10010269m.g, Ciclev10019508m.g, Ciclev10021650m.g, Ciclev10033543m.g, Ciclev10008729m.g, Ciclev10031989m.g, Ciclev10014699m.g, Ciclev10020462m.g, Ciclev10019128m.g, Ciclev10012995m.g,
Ciclev10018829m.g, Ciclev10000658m.g, Ciclev10017835m.g, Ciclev10012618m.g, Ciclev10015251m.g, Ciclev10018346m.g, Ciclev10004965m.g, Ciclev10003690m.g, Ciclev10020653m.g, Ciclev10008287m.g, Ciclev10004813m.g, Ciclev10022474m.g, Ciclev10005328m.g, Ciclev10029147m.g, Ciclev10020539m.g, Ciclev10009511m.g, Ciclev10004221m.g, Ciclev10032086m.g, Ciclev10031739m.g, Ciclev10000022m.g, Ciclev10019374m.g, Ciclev10011111m.g, Ciclev10015919m.g, Ciclev10010825m.g, Ciclev10012086m.g,
Ciclev10011514m.g, Ciclev10009010m.g, Ciclev10028688m.g, Ciclev10010214m.g, Ciclev10013572m.g, Ciclev10033942m.g, Ciclev10025314m.g, Ciclev10028417m.g, Ciclev10004265m.g, Ciclev10007508m.g, Ciclev10024243m.g, Ciclev10021507m.g, Ciclev10023819m.g, Ciclev10017054m.g, Ciclev10027379m.g, Ciclev10028226m.g, Ciclev10001231m.g, Ciclev10006772m.g, Ciclev10014010m.g, Ciclev10007933m.g, Ciclev10028986m.g, Ciclev10020648m.g, Ciclev10013848m.g, Ciclev10002698m.g, Ciclev10023813m.g,
Ciclev10007031m.g, Ciclev10007633m.g, Ciclev10027678m.g, Ciclev10015110m.g, Ciclev10003057m.g, Ciclev10026315m.g, Ciclev10000881m.g, Ciclev10016979m.g, Ciclev10000651m.g, Ciclev10011366m.g, Ciclev10011062m.g, Ciclev10007315m.g, Ciclev10026879m.g, Ciclev10002228m.g, Ciclev10021015m.g, Ciclev10022120m.g, Ciclev10023235m.g, Ciclev10018548m.g, Ciclev10029272m.g, Ciclev10009433m.g, Ciclev10024683m.g, Ciclev10030791m.g, Ciclev10033184m.g, Ciclev10032973m.g, Ciclev10018609m.g,
Ciclev10007256m.g, Ciclev10027264m.g, Ciclev10030173m.g, Ciclev10024521m.g, Ciclev10023573m.g, Ciclev10033283m.g, Ciclev10000917m.g, Ciclev10026526m.g, Ciclev10027566m.g, Ciclev10017460m.g, Ciclev10011319m.g, Ciclev10031450m.g, Ciclev10020175m.g, Ciclev10008503m.g, Ciclev10025294m.g, Ciclev10011642m.g, Ciclev10018939m.g, Ciclev10024691m.g, Ciclev10033263m.g, Ciclev10029940m.g, Ciclev10027702m.g, Ciclev10014998m.g, Ciclev10010391m.g, Ciclev10000256m.g, Ciclev10007656m.g,
Ciclev10004351m.g, Ciclev10027539m.g, Ciclev10023816m.g, Ciclev10020061m.g, Ciclev10027069m.g, Ciclev10021717m.g, Ciclev10005342m.g, Ciclev10024237m.g, Ciclev10009213m.g, Ciclev10028262m.g, Ciclev10017848m.g, Ciclev10007795m.g, Ciclev10012800m.g, Ciclev10009804m.g, Ciclev10021981m.g, Ciclev10011151m.g, Ciclev10017876m.g, Ciclev10002101m.g, Ciclev10002106m.g, Ciclev10016280m.g, Ciclev10003885m.g, Ciclev10026722m.g, Ciclev10020811m.g, Ciclev10029953m.g, Ciclev10010744m.g,
Ciclev10016857m.g, Ciclev10025319m.g, Ciclev10026059m.g, Ciclev10031085m.g, Ciclev10015955m.g, Ciclev10020793m.g, Ciclev10017002m.g, Ciclev10005338m.g, Ciclev10018666m.g, Ciclev10004794m.g, Ciclev10001079m.g, Ciclev10022982m.g, Ciclev10015254m.g, Ciclev10002216m.g, Ciclev10020429m.g, Ciclev10000481m.g, Ciclev10031378m.g, Ciclev10031185m.g, Ciclev10002505m.g, Ciclev10028058m.g, Ciclev10032089m.g, Ciclev10026841m.g, Ciclev10024476m.g, Ciclev10030461m.g, Ciclev10030042m.g,
Ciclev10031028m.g, Ciclev10032215m.g, Ciclev10006853m.g, Ciclev10017991m.g, Ciclev10019112m.g, Ciclev10005406m.g, Ciclev10031808m.g, Ciclev10025619m.g, Ciclev10011883m.g, Ciclev10030159m.g, Ciclev10014314m.g, Ciclev10014735m.g, Ciclev10007376m.g, Ciclev10033010m.g, Ciclev10022668m.g, Ciclev10011650m.g, Ciclev10022757m.g, Ciclev10013937m.g, Ciclev10008200m.g, Ciclev10009509m.g, Ciclev10005974m.g, Ciclev10006722m.g, Ciclev10021400m.g, Ciclev10004955m.g, Ciclev10017258m.g,
Ciclev10030880m.g, Ciclev10026748m.g, Ciclev10026320m.g, Ciclev10010975m.g, Ciclev10032932m.g, Ciclev10024294m.g, Ciclev10025904m.g, Ciclev10003157m.g, Ciclev10005200m.g, Ciclev10004924m.g, Ciclev10031362m.g, Ciclev10031833m.g, Ciclev10018443m.g, Ciclev10028667m.g, Ciclev10032885m.g, Ciclev10022286m.g, Ciclev10001927m.g, Ciclev10015832m.g, Ciclev10033396m.g, Ciclev10015418m.g, Ciclev10027189m.g, Ciclev10005366m.g, Ciclev10014295m.g, Ciclev10005800m.g, Ciclev10005527m.g,
Ciclev10005334m.g, Ciclev10009758m.g, Ciclev10018674m.g, Ciclev10013140m.g, Ciclev10023791m.g, Ciclev10030931m.g, Ciclev10014775m.g, Ciclev10014934m.g, Ciclev10016832m.g, Ciclev10004788m.g, Ciclev10009996m.g, Ciclev10030702m.g, Ciclev10021441m.g, Ciclev10015760m.g, Ciclev10022644m.g, Ciclev10025712m.g, Ciclev10013792m.g, Ciclev10029291m.g, Ciclev10016134m.g, Ciclev10015367m.g, Ciclev10019855m.g, Ciclev10008812m.g, Ciclev10027085m.g, Ciclev10004931m.g, Ciclev10015243m.g,
Ciclev10020574m.g, Ciclev10012515m.g, Ciclev10023268m.g, Ciclev10028057m.g, Ciclev10008615m.g, Ciclev10015675m.g, Ciclev10033206m.g, Ciclev10009092m.g, Ciclev10008084m.g, Ciclev10014421m.g, Ciclev10002383m.g, Ciclev10026995m.g, Ciclev10002605m.g, Ciclev10005194m.g, Ciclev10033318m.g, Ciclev10008697m.g, Ciclev10015195m.g, Ciclev10005686m.g, Ciclev10018026m.g, Ciclev10019265m.g, Ciclev10011048m.g, Ciclev10028909m.g, Ciclev10000382m.g, Ciclev10001756m.g, Ciclev10018333m.g,
Ciclev10007247m.g, Ciclev10020134m.g, Ciclev10019731m.g, Ciclev10007068m.g, Ciclev10008844m.g, Ciclev10020846m.g, Ciclev10033490m.g, Ciclev10013112m.g, Ciclev10025169m.g, Ciclev10005795m.g, Ciclev10013756m.g, Ciclev10018912m.g, Ciclev10023660m.g, Ciclev10028655m.g, Ciclev10015739m.g, Ciclev10033178m.g, Ciclev10019515m.g, Ciclev10025521m.g, Ciclev10013212m.g, Ciclev10029753m.g, Ciclev10013382m.g, Ciclev10016094m.g, Ciclev10004899m.g, Ciclev10011278m.g, Ciclev10018972m.g,
Ciclev10011611m.g, Ciclev10020962m.g, Ciclev10010768m.g, Ciclev10004283m.g, Ciclev10009028m.g, Ciclev10020159m.g, Ciclev10019453m.g, Ciclev10013107m.g, Ciclev10033106m.g, Ciclev10023865m.g, Ciclev10011941m.g, Ciclev10004554m.g, Ciclev10028926m.g, Ciclev10018458m.g, Ciclev10025215m.g

Regulon: Ciclev10012205m.g targets
